MapMan bin: RNA processing > pre-mRNA splicing > U6-associated LSm accessory ribonucleoprotein complex > component LSm8
Species: Brassica rapa
Database: MapMan bin assignment (PLAZA 5.0)
Identifier: 16.2.3.8
Parent bin: RNA processing > pre-mRNA splicing > U6-associated LSm accessory ribonucleoprotein complex

Genes assigned to this bin (2):
- BraA02t06391Z
- BraA07t30920Z
